detoxification of reactive carbonyls in chloroplasts

Organism: Sphagnum fallax
Source: SfallaxCyc enzyme list, placed on PMN pathways by enzyme name (computationally predicted pathway/genome database)

Reactions in order:
1. acrolein + NADPH + H+ <=> allyl alcohol + NADP+ (EC 1.1.1.54; ALLYL-ALCOHOL-DEHYDROGENASE-RXN)
   enzyme: acrolein aldehyde reductase, encoded by Sphfalx15G010600, Sphfalx01G150100, Sphfalx02G048200, Sphfalx04G113800
2. acrolein + NADPH + H+ => 1-propanal + NADP+ (EC 1.3.1; RXN-12281)
   enzyme: acrolein reductase, encoded by Sphfalx05G139600, Sphfalx08G131500
3. H+ + methylglyoxal + NADPH => hydroxyacetone + NADP+ (EC 1.1.1.21; RXN0-4281)
   enzyme: methylglyoxal reductase, encoded by Sphfalx13G045600, Sphfalx13G086700, Sphfalx01G131500, Sphfalx15G010600, Sphfalx01G150100, Sphfalx15G100900, Sphfalx02G048200, Sphfalx04G005500, Sphfalx04G005600, Sphfalx04G005800, Sphfalx04G006000, Sphfalx11G068400, Sphfalx04G113800
4. (Z)-3-hexanal + NADPH + H+ => (Z)-hex-3-en-ol + NADP+ (EC 1.1.1; RXN-12300)
   enzyme: cis-3-hexenal reducatase, encoded by Sphfalx13G045600, Sphfalx01G131500, Sphfalx15G100900, Sphfalx04G005500, Sphfalx04G005600, Sphfalx04G005800, Sphfalx04G006000
5. (E)-2-hexenal + NADPH + H+ => (E)-2-hexenol + NADP+ (EC 1.1.1.2; RXN-12299)
   enzyme: trans-2-hexenal reductase, encoded by Sphfalx13G045600, Sphfalx13G086700, Sphfalx01G131500, Sphfalx15G010600, Sphfalx01G150100, Sphfalx15G100900, Sphfalx02G048200, Sphfalx04G005500, Sphfalx04G005600, Sphfalx04G005800, Sphfalx04G006000, Sphfalx04G113800
6. (E)-2-pentenal + NADPH + H+ => (E)-2-pentenol + NADP+ (EC 1.1.1; RXN-12297)
   enzyme: trans-2-pentenal reductase, encoded by Sphfalx13G045600, Sphfalx13G086700, Sphfalx01G131500, Sphfalx15G010600, Sphfalx01G150100, Sphfalx15G100900, Sphfalx02G048200, Sphfalx04G005500, Sphfalx04G005600, Sphfalx04G005800, Sphfalx04G006000, Sphfalx04G113800
7. trans-4-hexen-3-one + NADPH + H+ => hexan-3-one + NADP+ (EC 1.3.1; RXN-12296)
   enzyme: trans-4-hexen-3-one reductase, encoded by Sphfalx05G139600, Sphfalx08G131500
8. pent-1-en-3-one + NADPH + H+ => 1-pentan-3-one + NADP+ (EC 1.3.1; RXN-12295)
   enzyme: 1-penten-3-one reductase, encoded by Sphfalx05G139600, Sphfalx08G131500
9. but-1-en-3-one + NADPH + H+ => butan-2-one + NADP+ (EC 1.3.1; RXN-12293)
   enzyme: but-1-en-3-one reductase, encoded by Sphfalx05G139600, Sphfalx08G131500
10. (Z)-but-2-enal + NADPH + H+ => 1-butanal + NADP+ (EC 1.3.1; RXN-12292)
   enzyme: crotonaldehyde redutase, encoded by Sphfalx05G139600, Sphfalx08G131500

Genes (15): Sphfalx15G010600, Sphfalx01G150100, Sphfalx02G048200, Sphfalx04G113800, Sphfalx05G139600, Sphfalx08G131500, Sphfalx13G045600, Sphfalx13G086700, Sphfalx01G131500, Sphfalx15G100900, Sphfalx04G005500, Sphfalx04G005600, Sphfalx04G005800, Sphfalx04G006000, Sphfalx11G068400

Identifier: PWY-6786
Synonyms: detoxification of small reactive electrophile species in chloroplasts
Pathway class: Metabolic Clusters; Detoxification
Linked pathways: (Z)-3-hexanal -> lipid peroxidation; (E)-2-pentenal -> lipid peroxidation; pent-1-en-3-one -> lipid peroxidation; (E)-2-hexenal -> lipd peroxidation; trans-4-hexen-3-one -> lipid peroxidation; but-1-en-3-one -> lipid peroxidation; (Z)-but-2-enal -> lipid peroxidation; acrolein -> lipid peroxidation
Evidence in the reference record: author statement, experimental
References: PMID 21169366, 19616008

Summary (from the reference record of this pathway):
General Background Oxidative stress in plants often occurs in response to biotic and abiotic stresses. The reactive oxygen species that form under oxidative stress can damage numerous biomolecules, including proteins and lipids. The chloroplast, an organelle often subject to oxidative stress, contains a high proportion of linolenic and linoleic acids in its membrane. When these prevalent fatty acids undergo lipid peroxidation, a variety of short-chain carbonyls may be formed. A subset of these, α,β-unsaturated carbonyls, such as acrolein are known to cause damage to cells and tissues. In chloroplasts, this damage can threaten to disrupt to vital process of photosynthesis [PMID 18538576, 19578873, 12694595]. Therefore, several mechnisms for detoxifying these reactive carbonyl compounds are present in chloroplasts [PMID 21169366]. Glutathione-S-transferase (GST)-based modification of toxic compounds is one robust system that is supported by high levels of glutathione in the chloroplast. But, there is evidence that compounds such as acrolein reduce the rate of photosynthesis when glutathione needed for detoxification in not available to allow the function of several Calvin cycle enzymes [PMID 19578873]. The NADPH-dependent set of reactions depicted in this metabolic cluster provide another means for reducing the toxicity of reactive eletrophilic carbonyl compounds in the chloroplast [PMID 21169366, 19616008]. Similar pathways for detoxification are likely to exist in the mitochondria and cytosol, but, they will be carried out by a set of related enzymes present in those compartments [PMID 21169366]. About This Pathway Two different type of enzymatic activities that can be used to minimize the threat posed by reactive carbonyl compounds are shown in this metabolic cluster. AOR acts to reduce the the unsaturated bond on α,β-unsaturated carbonyls, leading to the production of saturated ketones and aldehydes. Although the action of this enzyme is important, it cannot detoxify the whole assortment of reactive carbonyl compounds on its own. First, it does not show strong activity against α,β-unsaturated carbonyls that have more than 5 carbons. Second, the saturated aldehydes produced by AOR can also be dangerous to the plant. Therefore, additional enzymes with over-lapping substrate specificities, namely, a chloroplastic aldo-keto reductase and chloroplastic aldehyde reductase contribute to the protection of this organelle by reducing the carbonyl groups on toxic compounds to yield the corresponding alcohols [PMID 21169366, 19616008].
